Fatty Acid Degradation in Patulibacter minatonensis DSM 18081
Subsystem of EMBL GEMs Patulibacter minatonensis DSM 18081, a genome-scale metabolic model of Patulibacter minatonensis DSM 18081. It holds 3 reactions and 7 genes.
The model file names no subsystems; reactions are grouped by the subsystem or pathway that their identifiers have in BiGG, VMH, KEGG or MetaCyc, so a group may be only a fragment of its pathway.

1. Acyl-CoA dehydrogenase (butanoyl-CoA) (ACOAD1), EC 1.3.99.2
   Crotonoyl-CoA + H+ + NADH => Butanoyl-CoA + NAD+  (cytosol)
   Genes: WP_026911402.1 or WP_026912395.1 or WP_051472031.1 or WP_051472443.1

2. Acyl-CoA dehydrogenase (hexanoyl-CoA) (ACOAD2), EC 1.3.1.44
   H+ + Trans-Hex-2-enoyl-CoA + NADH => Hexanoyl-CoA (n-C6:0CoA) + NAD+  (cytosol)
   Genes: WP_026911402.1 or WP_026912395.1

3. Fatty acid  CoA ligase  tetradecanoate (FACOAL140)
   ATP + CoA + Tetradecanoate (n-C14:0) => AMP + Diphosphate + Tetradecanoyl-CoA (n-C14:0CoA)  (cytosol)
   Genes: WP_026909567.1 or WP_026909662.1 or WP_026912453.1